L-alanine degradation via dehydrogenase pathway in Paenibacillus mucilaginosus 3016

Class: Amino-acid degradation. Proteins placed by automatic annotation (unreviewed entries).

Sub-pathway: NH(3) and pyruvate from L-alanine
Step 1 of 1: alanine dehydrogenase (EC 1.4.1.1). Genes: PM3016_3505 (H6NLF6), PM3016_2947 (H6NMF1)
  L-alanine + NAD(+) + H2O = pyruvate + NH4(+) + NADH + H(+) [RHEA:18405]
